Organism: Streptomyces lavendulae subsp. lavendulae. Proteins placed by automatic annotation (unreviewed entries).

Member: CDP-diacylglycerol--glycerol-3-phosphate 1-phosphatidyltransferase (EC 2.7.8.5). Genes: pgsA1 (SLAV_11175, A0A2K8PED4)
  a CDP-1,2-diacyl-sn-glycerol + sn-glycerol 3-phosphate = a 1,2-diacyl-sn-glycero-3-phospho-(1'-sn-glycero-3'-phosphate) + CMP + H(+) [RHEA:12593]
Other members. Genes: pgsA3 (SLAV_30820, A0A2K8PN92)

Pathway: phospholipid metabolism (lipid metabolism) in Streptomyces lavendulae subsp. lavendulae.
